Organism: Coprothermobacter proteolyticus DSM 5265. Proteins placed by automatic annotation (unreviewed entries).

Sub-pathway: UMP from orotate
Step 1 of 2: orotate phosphoribosyltransferase (EC 2.4.2.10). Genes: pyrE (COPRO5265_1319, B5YA22)
  orotidine 5'-phosphate + diphosphate = orotate + 5-phospho-alpha-D-ribose 1-diphosphate [RHEA:10380]
Step 2 of 2: orotidine-5'-phosphate decarboxylase (EC 4.1.1.23). Genes: pyrF (COPRO5265_1317, B5YA21)
  orotidine 5'-phosphate + H(+) = UMP + CO2 [RHEA:11596]

Not placed at a step:
Other members. Genes: COPRO5265_1316 (B5YA20)

Pathway: UMP biosynthesis via de novo pathway (pyrimidine metabolism) in Coprothermobacter proteolyticus DSM 5265.
